Protein biosynthesis > organelle machinery > plastidial ribosome > large ribosomal subunit proteome > component psRPL28
Beta vulgaris, MapMan bin assignment (PLAZA 5.0)

Identifier: 17.7.2.1.24
Parent bin: Protein biosynthesis > organelle machinery > plastidial ribosome > large ribosomal subunit proteome

Genes assigned to this bin (1):
- EL10Ac3g04971
